Organism: Sorghum bicolor

Inferred computationally, by protein orthology, from the curated rice pathway; names of forms and residue numbers follow that pathway's proteins.

Steps, following the curated links (steps without a link are placed after those that make their inputs):

Step 1. Conversion of L-Val to KIV
2OG + L-Val => KIV + L-Glu
Takes place in: mitochondrial matrix
Catalyst: LOC110435962, branched-chain-amino-acid:2-oxoglutarate transaminase activity (EC 2.6.1.42)
Where:
  2OG = 2-oxoglutarate(2-)
  L-Val = L-valine zwitterion
  KIV = 3-methyl-2-oxobutanoate
  L-Glu = L-glutamate(1-)
Followed by: step 2

Step 2. Conversion of KIV to ISB-CoA
CoA-SH + KIV + NAD+ => CO2 + ISB-CoA + NADH
Takes place in: mitochondrial matrix
Catalyst: 2-oxoisovalerate dehydrogenase, obsolete branched-chain alpha-keto acid dehydrogenase activity (EC 1.2.1.25)
Where:
  CoA-SH = coenzyme A(4-)
  ISB-CoA = isobutyryl-CoA(4-)
  2-oxoisovalerate dehydrogenase = complex of LOC110429745, LOC110432906
Followed by: step 3

Step 3. Conversion of ISB-CoA to MACR-CoA
FAD + ISB-CoA => FADH2 + MACR-CoA
Takes place in: mitochondrial matrix
Catalyst: LOC8071258, 3-methylbutanoyl-CoA dehydrogenase activity (EC 1.3.8.4)
Where:
  MACR-CoA = methacrylyl-CoA(4-)
Followed by: step 4

Step 4. Conversion of MACR-CoA to 3-hydroxy-isobutyryl-CoA
H2O + MACR-CoA => 3-hydroxy-isobutyryl-CoA
Takes place in: mitochondrial matrix
Catalyst: LOC8073969, enoyl-CoA hydratase activity (EC 4.2.1.17)
Where:
  3-hydroxy-isobutyryl-CoA = 3-hydroxy-2-methylpropanoyl-CoA
Followed by: step 5

Step 5. Conversion of 3-hydroxy-isobutyryl-CoA to 3-hydroxy-isobutyrate
H2O + 3-hydroxy-isobutyryl-CoA => 3-hydroxy-isobutyrate + CoA-SH
Takes place in: mitochondrial matrix
Catalyst: LOC8058111, 3-hydroxyisobutyryl-CoA hydrolase activity (EC 3.1.2.4)
Where:
  3-hydroxy-isobutyrate = 3-hydroxyisobutyric acid

Step 6. Conversion of methylmalonate-semialdehyde to Propionyl-CoA
methylmalonate-semialdehyde + CoA-SH + NAD+ => PROP-CoA + CO2 + NADH
Takes place in: mitochondrial matrix
Catalyst: LOC8075050, methylmalonate-semialdehyde dehydrogenase (acylating, NAD+) activity (EC 1.2.1.27)
Where:
  methylmalonate-semialdehyde = (S)-methylmalonate semialdehyde
  PROP-CoA = propionyl-CoA(4-)

Genes (7): LOC110429745, LOC110432906, LOC110435962, LOC8058111, LOC8071258, LOC8073969, LOC8075050

Pathway: Valine degradation
Plant Reactome R-SBI-1119479; GO: L-valine catabolic process (GO:0006574)

Parent pathway: Amino acid catabolism